MapMan bin: RNA processing > pre-mRNA splicing > spliceosome-associated non-snRNP MOS4-associated complex (MAC) > associated components > component CRN/MAC10
Species: Arabidopsis thaliana
Database: MapMan bin assignment (PLAZA 5.0)
Identifier: 16.2.5.2.6
Parent bin: RNA processing > pre-mRNA splicing > spliceosome-associated non-snRNP MOS4-associated complex (MAC) > associated components

Genes assigned to this bin (4):
- AT3G51110 (Tetratricopeptide repeat (TPR)-like superfamily protein)
- AT5G41770 (crooked neck protein, putative / cell cycle protein)
- AT5G45990 (crooked neck protein, putative / cell cycle protein)
- AT3G13210 (crooked neck protein, putative / cell cycle protein)
